Organism: Caedimonas varicaedens. Proteins placed by automatic annotation (unreviewed entries).

Member: L-erythrulose-1-phosphate isomerase (EC 5.3.1.33). Genes: tpiA (Cva_01319, A0A0K8MDN1)
  L-erythrulose 1-phosphate = D-erythrulose 4-phosphate [RHEA:49588]

Pathway: erythritol degradation (carbohydrate metabolism) in Caedimonas varicaedens.
